A KEGG organism pathway
Organism: Acetobacter vaccinii (Prokaryotes > Bacteria > Alphaproteobacteria > Acetobacter)
Derived from the reference map by orthology, which does not show that the pathway is active here.

Interactions and regulation (reference wiring, genes placed by orthology)
- Key: -> activation, -| inhibition, => induced expression, =| repressed expression, --- binding, -+- dissociation, ..> indirect effect, -/- lost interaction, ... state change.
- Succinate semialdehyde -| FLP30_10475 [blcR]
- FLP30_10475 [blcR] =| FLP30_09635 [ahlD]

Genes
- hfq (FLP30_09885): RNA chaperone Hfq [K03666]
- trpE (FLP30_11755): anthranilate synthase component I [K01657; EC 4.1.3.27]
- FLP30_11760: aminodeoxychorismate/anthranilate synthase component II [K01658; EC 4.1.3.27]
- FLP30_08325: 3-deoxy-7-phosphoheptulonate synthase class II [K01626; EC 2.5.1.54]
- FLP30_01645: glutamate decarboxylase [K01580; EC 4.1.1.15]
- FLP30_13460: conjugal transfer protein TrbG [K20532]
- FLP30_02895: extracellular solute-binding protein [K02055]
- FLP30_06665: ABC transporter substrate-binding protein [K02055]
- FLP30_06700: ABC transporter substrate-binding protein [K02055]
- FLP30_06955: extracellular solute-binding protein [K02055]
- FLP30_06675: ABC transporter permease [K02053]
- FLP30_06710: ABC transporter permease [K02053]
- FLP30_06670: ABC transporter permease [K02054]
- FLP30_06705: ABC transporter permease [K02054]
- FLP30_02890: ABC transporter ATP-binding protein [K02052]
- FLP30_06680: ABC transporter ATP-binding protein [K02052]
- FLP30_06695: ATP-binding cassette domain-containing protein [K02052]
- FLP30_10475: IclR family transcriptional regulator [K20539]
- FLP30_09635: N-acyl homoserine lactonase family protein [K13075; EC 3.1.1.81]
- FLP30_10600: transcriptional repressor [K09823]
- FLP30_02615: transcriptional repressor [K09823]
- ribD (FLP30_09330): bifunctional diaminohydroxyphosphoribosylaminopyrimidine deaminase/5-amino-6-(5-phosphoribosylamino)uracil reductase RibD [K11752; EC 3.5.4.26, 1.1.1.193]
- FLP30_03925: efflux transporter outer membrane subunit [K18139]
- FLP30_08655: ABC transporter substrate-binding protein [K02035]
- FLP30_09740: ABC transporter substrate-binding protein [K02035]
- FLP30_10845: ABC transporter substrate-binding protein [K02035]
- FLP30_12640: ABC transporter substrate-binding protein [K02035]
- FLP30_02740: ABC transporter substrate-binding protein [K02035]
- FLP30_08645: ABC transporter permease [K02033]
- FLP30_10840: ABC transporter permease [K02033]
- FLP30_02745: ABC transporter permease [K02033]
- FLP30_08650: ABC transporter permease [K02034]
- FLP30_10835: ABC transporter permease [K02034]
- FLP30_02750: ABC transporter permease [K02034]
- FLP30_10830: ABC transporter ATP-binding protein [K02031, K02032]
- FLP30_02755: ABC transporter ATP-binding protein [K02031]
- FLP30_03595: ABC transporter ATP-binding protein [K02031]
- FLP30_02760: ABC transporter ATP-binding protein [K02032]
- FLP30_03600: ABC transporter ATP-binding protein [K02032]
- yidC (FLP30_01780): membrane protein insertase YidC [K03217]
- secD (FLP30_12530): protein translocase subunit SecD [K12257]
- secE (FLP30_03725): preprotein translocase subunit SecE [K03073]
- secG (FLP30_11740): preprotein translocase subunit SecG [K03075]
- secY (FLP30_00510): preprotein translocase subunit SecY [K03076]
- yajC (FLP30_09430): preprotein translocase subunit YajC [K03210]
- secA (FLP30_04725): preprotein translocase subunit SecA [K03070; EC 7.4.2.8]
- ftsY (FLP30_05695): signal recognition particle-docking protein FtsY [K03110]
- secB (FLP30_01145): protein-export chaperone SecB [K03071]
- FLP30_10015: signal recognition particle protein [K03106; EC 3.6.5.4]

Compounds on the reference map, across all species
Oxygen; Orthophosphate; Sulfate; Succinate semialdehyde; 4-Aminobutanoate; L-Noradrenaline; L-Adrenaline; L-Fucose; N-Butyryl-L-homoserine lactone; N-(3-Oxooctanoyl)homoserine lactone; N-Heptanoylhomoserine lactone; N-(3-Hydroxy-7-cis-tetradecenoyl)homoserine lactone; 2-Heptyl-3-hydroxy-quinolone; AI-2; 3',5'-Cyclic diGMP; CAI-1; N-Acyl-L-homoserine lactone; cis-11-Methyl-2-dodecenoic acid; 2-Heptyl-4(1H)-quinolone; N-(4-Coumaroyl)-L-homoserine lactone; (4S)-4-Hydroxy-5-phosphooxypentane-2,3-dione; N-(3-Hydroxybutanoyl)-L-homoserine lactone; N-Hexanoyl-L-homoserine lactone; N-(3-Oxohexanoyl)-L-homoserine lactone; N-Octanoyl-L-homoserine lactone; N-3-Hydroxyoctanoyl-L-homoserine lactone; N-3-Oxo-dodecanoyl-L-homoserine lactone; cis-2-Dodecenoic acid; AIP-1; CSP; CSP; Blp; SHP2; SHP3; cCF10; iCF10; cAD1; iAD1; ComX pheromone; PhrA pentapeptide; PhrC pentapeptide; PhrE pentapeptide; PhrF pentapeptide; PhrG pentapeptide; PhrH pentapeptide; PhrK pentapeptide; NprX peptide; PapR peptide; AIP-2; AIP-3; AIP-4; AgrD peptide; AgrD1 peptide; GBAP; R-THMF

Name of this pathway: Quorum sensing - Acetobacter vaccinii
KEGG pathway acek02024
Class: Cellular Processes > Cellular community - prokaryotes

Quorum sensing (QS) is a regulatory system that allows bacteria to share information about cell density and adjust gene expression accordingly. All QS bacteria produce and release chemical signal molecules called autoinducers (AIs) that increase in concentration as a function of cell density. The most commonly studied AIs belong to one of the following three categories: acylated homoserine lactones, also referred to as AI-1, used by Gram-negative bacteria; peptide signals, used by Gram-positive bacteria; and AI-2, used by both Gram-negative and Gram-positive bacteria. QS can be divided into at least 4 steps: production of AIs by the bacterial cell; release of AIs, either actively or passively, into the surrounding environment; recognition of AIs by specific receptors; and leading to changes in gene regulation once they exceed a threshold concentration. The processes controlled by QS include virulence, competence, conjugation, antibiotic production, motility, sporulation, and biofilm formation.

Related pathways
- Flagellar assembly
